A KEGG organism pathway
Organism: Vulgatibacter incomptus (Prokaryotes > Bacteria > Myxococcota > Vulgatibacter)
Genes are placed on KEGG's reference pathway by orthology. The organism may not use every step.

[Genes]
* AKJ08_R0014: tRNA-Met [K14230]
* AKJ08_R0038: tRNA-Met [K14230]
* AKJ08_R0048: tRNA-Met [K14230]
* AKJ08_0168: Chaperone protein DnaK [K04043]
* AKJ08_0738: Chaperone protein DnaK [K04043]
* AKJ08_1063: Chaperone protein DnaK [K04043]
* AKJ08_1502: Chaperone protein DnaK [K04043]
* AKJ08_2085: Chaperone protein DnaK [K04043]
* AKJ08_3341: Chaperone protein DnaK [K04043]
* AKJ08_1766: Heat shock protein 60 family chaperone GroEL [K04077; EC 5.6.1.7]

Name of this pathway: Integrated stress response (ISR) signaling pathway - Vulgatibacter incomptus
KEGG pathway vin04156
Class: Cellular Processes > Cell growth and death
